Organism: Caproicibacterium amylolyticum. Proteins placed by automatic annotation (unreviewed entries).

Sub-pathway: L-cysteine from L-serine
Step 1 of 2: serine O-acetyltransferase (EC 2.3.1.30). Genes: cysE (H6X83_12735, A0A7G9WGF9)
  L-serine + acetyl-CoA = O-acetyl-L-serine + CoA [RHEA:24560]
Step 2 of 2: cysteine synthase (EC 2.5.1.47). Genes: cysK (H6X83_09735, A0A7G9WEW5)
  O-acetyl-L-serine + hydrogen sulfide = L-cysteine + acetate [RHEA:14829]

Pathway: L-cysteine biosynthesis (amino-acid biosynthesis) in Caproicibacterium amylolyticum.
